Organism: Rattus norvegicus (translated from human by orthology)
Evidence: text mining, prediction, high-throughput screens or automatic expansion of pathway diagrams; not curated as such by hand

Text-mined or predicted regulation:
- Tcf7l2 induces transcription of [this gene product] [TFactS, DoRothEA confidence D; PMID 12724325]
- Wt1 induces transcription of [this gene product] [ExTRI; PMID 17420277]
- Transcription factors without a cited paper, each regulates transcription of [this gene product]: Egr1, Fos, Foxa1, Tfap2c [PAZAR, DoRothEA confidence D]

Target: Amhr2
Identifier: Q62893
Protein name: Anti-Muellerian hormone type-2 receptor